Fat digestion and absorption - Vulpes lagopus (Arctic fox)
KEGG pathway vlg04975
Organism: Vulpes lagopus (Arctic fox) (Eukaryotes > Animals > Mammals > Carnivora)
Derived from the reference map by orthology, which does not show that the pathway is active here.
Class: Organismal Systems > Digestive system

## Interactions and regulation (reference wiring, genes placed by orthology)
- FABP2 binds Fatty acid.
- FABP1 binds Fatty acid.

## Genes
- ACAT2 (121484079): acetyl-CoA acetyltransferase, cytosolic [K00626; EC 2.3.1.9]
- ACAT1 (121499983): acetyl-CoA acetyltransferase, mitochondrial [K00626; EC 2.3.1.9]
- PLA2G3 (121475358): group 3 secretory phospholipase A2 isoform X1 [K01047; EC 3.1.1.4]
- PLA2G1B (121475858): phospholipase A2 [K01047; EC 3.1.1.4]
- PLA2G12B (121486350): group XIIB secretory phospholipase A2-like protein isoform X1 [K01047; EC 3.1.1.4]
- 121488235: group 10 secretory phospholipase A2-like [K01047; EC 3.1.1.4]
- PLA2G12A (121493163): group XIIA secretory phospholipase A2 [K01047; EC 3.1.1.4]
- PLA2G2F (121496524): group IIF secretory phospholipase A2 isoform X1 [K01047; EC 3.1.1.4]
- 121496530: group IID secretory phospholipase A2-like [K01047; EC 3.1.1.4]
- PLA2G2C (121496555): putative inactive group IIC secretory phospholipase A2 [K01047; EC 3.1.1.4]
- 121496628: group IIE secretory phospholipase A2-like [K01047; EC 3.1.1.4]
- 121498109: phospholipase A2 group V isoform X1 [K01047; EC 3.1.1.4]
- PLPP2 (121494910): phospholipid phosphatase 2 [K01080; EC 3.1.3.4, 3.1.3.113, 3.1.3.114, 3.1.3.115]
- PLPP1 (121496855): phospholipid phosphatase 1 isoform X1 [K01080; EC 3.1.3.4, 3.1.3.113, 3.1.3.114, 3.1.3.115]
- PLPP3 (121499447): phospholipid phosphatase 3 isoform X1 [K01080; EC 3.1.3.4, 3.1.3.113, 3.1.3.114, 3.1.3.115]
- ABCA1 (121495748): ATP-binding cassette, subfamily A (ABC1), member 1 [K05641]
- ABCG5 (121490780): ATP-binding cassette, subfamily G (WHITE), member 5 (sterolin 1) [K05683]
- ABCG8 (121490779): ATP-binding cassette, subfamily G (WHITE), member 8 (sterolin 2) [K05684]
- CD36 (121472089): platelet glycoprotein 4 [K06259]
- SLC27A4 (121473711): solute carrier family 27 (fatty acid transporter), member 1/4 [K08745; EC 6.2.1.-]
- SLC27A1 (121494921): solute carrier family 27 (fatty acid transporter), member 1/4 [K08745; EC 6.2.1.-]
- FABP1 (121491239): fatty acid-binding protein 1, liver [K08750]
- FABP2 (121493228): fatty acid-binding protein 2, intestinal [K08751]
- APOA1 (121500144): apolipoprotein A-I [K08757]
- APOA4 (121500133): apolipoprotein A-IV [K08760]
- DGAT1 (121498689): diacylglycerol O-acyltransferase 1 isoform X1 [K11155; EC 2.3.1.20, 2.3.1.75, 2.3.1.76]
- DGAT2 (121476006): diacylglycerol O-acyltransferase 2 [K11160; EC 2.3.1.20, 2.3.1.75]
- CEL (121473911): bile salt-activated lipase [K12298; EC 3.1.1.3, 3.1.1.13]
- AGPAT2 (121472674): 1-acyl-sn-glycerol-3-phosphate acyltransferase beta isoform X1 [K13509; EC 2.3.1.51]
- AGPAT1 (121476193): 1-acyl-sn-glycerol-3-phosphate acyltransferase alpha isoform X1 [K13509; EC 2.3.1.51]
- SCARB1 (121475317): scavenger receptor class B, member 1 [K13885]
- PNLIP (121485076): pancreatic triacylglycerol lipase [K14073; EC 3.1.1.3]
- 121485114: inactive pancreatic lipase-related protein 1 [K14074; EC 3.1.1.3]
- 121481070: pancreatic lipase-related protein 2-like [K14075; EC 3.1.1.3]
- LIPF (121475676): gastric triacylglycerol lipase [K14452; EC 3.1.1.3]
- GOT2 (121497840): aspartate aminotransferase, mitochondrial [K14455; EC 2.6.1.1]
- MOGAT3 (121488279): 2-acylglycerol O-acyltransferase 3 [K14456; EC 2.3.1.20, 2.3.1.22]
- MOGAT2 (121476661): 2-acylglycerol O-acyltransferase 2 [K14457; EC 2.3.1.22]
- 121472966: colipase [K14460]
- NPC1L1 (121489099): Niemann-Pick C1-like protein 1 [K14461]
- APOB (121490689): apolipoprotein B-100 [K14462]
- MTTP (121493255): microsomal triglyceride transfer protein large subunit [K14463]
